Ubiquinone and other terpenoid-quinone biosynthesis in Podospora anserina (strain S / ATCC MYA-4624 / DSM 980 / FGSC 10383)
Subsystem of Path2Models BMID000000141072, a genome-scale metabolic model of Podospora anserina (strain S / ATCC MYA-4624 / DSM 980 / FGSC 10383). It holds 11 reactions and 10 genes.
The model assigns no subsystems; reactions are grouped by the KEGG pathway of their KEGG reaction, so a group may be only a fragment of its pathway. Arrows are two-way because the pipeline did not curate directions.

- CO(2) + homogentisate <=> 3-(4-hydroxyphenyl)pyruvate + dioxygen in the intracellular. 4-Hydroxyphenylpyruvate:oxygen oxidoreductase (hydroxylating,decarboxylating) (EC 1.13.11.27), encoded by PODANS_5_5120 or PODANS_3_8470.
- 2-oxoglutarate + L-tyrosine zwitterion <=> 3-(4-hydroxyphenyl)pyruvate + L-glutamate in the intracellular. L-tyrosine:2-oxoglutarate aminotransferase (EC 2.6.1.1, 2.6.1.5, 2.6.1.57, 2.6.1.9), encoded by PODANS_1_9500 or PODANS_3_1780 or PODANS_3_11290 or PODANS_1_22590.
- H2O + 2-Polyprenyl-6-methoxy-1,4-benzoquinone <=> dioxygen + 2-Polyprenyl-6-methoxyphenol in the intracellular. R08773 (EC 1.14.13.-), encoded by PODANS_1_8640.
- H2O + 2-hexaprenyl-6-methoxy-1,4-benzoquinone <=> dioxygen + 2-hexaprenyl-6-methoxyphenol in the intracellular. R04982 (EC 1.14.13.-), encoded by PODANS_1_8640.
- H2O + NADP(+) + 2-Polyprenyl-3-methyl-5-hydroxy-6-methoxy-1,4-benzoquinone <=> H(+) + dioxygen + NADPH + 2-Polyprenyl-3-methyl-6-methoxy-1,4-benzoquinone in the intracellular. R08775 (EC 1.14.13.-), encoded by PODANS_4_2850.
- S-adenosyl-L-homocysteine + 2-Polyprenyl-3-methyl-6-methoxy-1,4-benzoquinone <=> S-adenosyl-L-methionine + 2-Polyprenyl-6-methoxy-1,4-benzoquinone in the intracellular. R08774 (EC 2.1.1.201), encoded by PODANS_4_6260.
- H(+) + S-adenosyl-L-homocysteine + 2-Hexaprenyl-3-methyl-6-methoxy-1,4-benzoquinone <=> S-adenosyl-L-methionine + 2-hexaprenyl-6-methoxy-1,4-benzoquinone in the intracellular. R04983 (EC 2.1.1.201), encoded by PODANS_4_6260.
- H(+) + H2O + NADP(+) + 2-Hexaprenyl-3-methyl-5-hydroxy-6-methoxy-1,4-benzoquinone <=> H(+) + dioxygen + NADPH + 2-Hexaprenyl-3-methyl-6-methoxy-1,4-benzoquinone in the intracellular. R04984 (EC 1.14.13.-), encoded by PODANS_4_2850.
- H(+) + diphosphate(3-) + 4-Hydroxy-3-polyprenylbenzoate <=> 4-hydroxybenzoate + all-trans-Polyprenyl diphosphate in the intracellular. Polyisopentenylpyrolinate:4-hydroxybenzoate nonaprenyltransferase (EC 2.5.1.-, 2.5.1.39), encoded by PODANS_3_5350.
- all-trans-Hexaprenyl diphosphate + 4-hydroxybenzoate <=> diphosphate(3-) + 3-hexaprenyl-4-hydroxybenzoate in the intracellular. R05616 (EC 2.5.1.-, 2.5.1.39), encoded by PODANS_3_5350.
- H(+) + diphosphate(3-) + nonaprenyl-4-hydroxybenzoate <=> 4-hydroxybenzoate + Solanesyl diphosphate in the intracellular. solanesyl-diphosphate:4-hydroxybenzoate nonaprenyltransferase (EC 2.5.1.39), encoded by PODANS_3_5350.